Organism: Kiritimatiella glycovorans. Proteins placed by automatic annotation (unreviewed entries).

Sub-pathway: UDP from UMP (UMPK route)
Step 1 of 1: UMP kinase (EC 2.7.4.22). Genes: pyrH (L21SP4_00748, A0A0G3EBZ8)
  UMP + ATP = UDP + ADP [RHEA:24400]

Sub-pathway: CTP from UDP
Step 2 of 2: CTP synthase (glutamine hydrolyzing) (EC 6.3.4.2). Genes: pyrG (L21SP4_00068, A0A0G3EA89)
  UTP + L-glutamine + ATP + H2O = CTP + L-glutamate + ADP + phosphate + 2 H(+) [RHEA:26426]
  UTP + NH4(+) + ATP = CTP + ADP + phosphate + 2 H(+) [RHEA:16597]
  L-glutamine + H2O = L-glutamate + NH4(+) [RHEA:15889]

Pathway: CTP biosynthesis via de novo pathway (pyrimidine metabolism) in Kiritimatiella glycovorans.
